AGORA2 Enterococcus gallinarum ERR2221362: Ubiquinone and other terpenoid-quinone biosynthesis
Organism: Enterococcus gallinarum ERR2221362
14 reactions and 6 genes.

1. isochorismate synthase, EC 5.4.99.6
   chorismate ⇌ Isochorismate  (cytosol)
   Genes: ERR2221362.contigs.RAST.CDS.546 or ERR2221362.contigs.RAST.CDS.546

2. 2-succinyl-5-enolpyruvyl-6-hydroxy-3-cyclohexene-1-carboxylic-acid synthase, EC 2.2.1.9
   2-Oxoglutarate + proton + Isochorismate → 2-Succinyl-5-enolpyruvyl-6-hydroxy-3-cyclohexene-1-carboxylate + Carbon dioxide  (cytosol)
   Genes: ERR2221362.contigs.RAST.CDS.545

3. 2-succinyl-6-hydroxy-2,4-cyclohexadiene-1-carboxylate synthase, EC 4.2.99.20
   2-Succinyl-5-enolpyruvyl-6-hydroxy-3-cyclohexene-1-carboxylate → 2-Succinyl-6-hydroxy-2,4-cyclohexadiene-1-carboxylate + Pyruvate  (cytosol)
   Genes: ERR2221362.contigs.RAST.CDS.544

4. O-succinylbenzoate-CoA synthase, EC 4.2.1.-
   2-Succinyl-6-hydroxy-2,4-cyclohexadiene-1-carboxylate → Water + o-Succinylbenzoate  (cytosol)
   Genes: ERR2221362.contigs.RAST.CDS.543

5. o-succinylbenzoate-CoA ligase, EC 6.2.1.26
   ATP + Coenzyme A + o-Succinylbenzoate → AMP + Diphosphate + O-Succinylbenzoyl-CoA  (cytosol)
   Genes: ERR2221362.contigs.RAST.CDS.547

6. 1,4-dihydroxy-2-naphthoyl-CoA synthase
   proton + O-Succinylbenzoyl-CoA → 1,4-Dihydroxy-2-naphthoyl-CoA + Water  (cytosol)
   Genes: ERR2221362.contigs.RAST.CDS.548

7. naphthoate synthase, EC 4.1.3.36
   O-Succinylbenzoyl-CoA → Coenzyme A + 1,4-Dihydroxy-2-naphthoate  (cytosol)
   Genes: ERR2221362.contigs.RAST.CDS.548

8. 1,4-dihydroxy-2-naphthoate octaprenyltransferase, EC 2.5.1.74
   1,4-Dihydroxy-2-naphthoate + proton + all-trans-Octaprenyl diphosphate → 2-Demethylmenaquinol 8 + Carbon dioxide + Diphosphate  (cytosol)

9. S-adenosylmethione:2-demthylmenaquinole methyltransferase (menaquinone 8), EC 2.1.1.163
   2-Demethylmenaquinol 8 + S-Adenosyl-L-methionine → S-Adenosyl-L-homocysteine + proton + Menaquinol 8  (cytosol)

10. 2-octaprenyl-6-methoxyphenol hydroxylase (anaerobic), EC 1.14.13.-
   2-Octaprenyl-6-methoxyphenol + 2 ATP + 3 Water + Nicotinamide adenine dinucleotide → 2-Octaprenyl-6-methoxy-1,4-benzoquinol + 2 ADP + 3 proton + Nicotinamide adenine dinucleotide - reduced + 2 hydrogenphosphate  (cytosol)

11. 2-Octaprenyl-6-methoxy-benzoquinol methylase, EC 2.1.1.201
   2-Octaprenyl-6-methoxy-1,4-benzoquinol + S-Adenosyl-L-methionine → 2-Octaprenyl-3-methyl-6-methoxy- 1,4-benzoquinol + S-Adenosyl-L-homocysteine + proton  (cytosol)

12. 2-Octaprenyl-3-methyl-6-methoxy-1,4-benzoquinol hydroxylase (anaerobic), EC 1.14.13.-
   2-Octaprenyl-3-methyl-6-methoxy- 1,4-benzoquinol + 2 ATP + 3 Water + Nicotinamide adenine dinucleotide → 2-Octaprenyl-3-methyl-5-hydroxy-6-methoxy-1,4-benzoquinol + 2 ADP + 3 proton + Nicotinamide adenine dinucleotide - reduced + 2 hydrogenphosphate  (cytosol)

13. 3-Dimethylubiquinonol 3-methyltransferase, EC 2.1.1.64
   2-Octaprenyl-3-methyl-5-hydroxy-6-methoxy-1,4-benzoquinol + S-Adenosyl-L-methionine → S-Adenosyl-L-homocysteine + proton + Ubiquinol-8  (cytosol)

14. 2-Octaprenylphenol hydroxylase (anaerobic)
   2-Octaprenylphenol + 2 ATP + 3 Water + Nicotinamide adenine dinucleotide → 2-Octaprenyl-6-hydroxyphenol + 2 ADP + 3 proton + Nicotinamide adenine dinucleotide - reduced + 2 hydrogenphosphate  (cytosol)

Genes: ERR2221362.contigs.RAST.CDS.548, ERR2221362.contigs.RAST.CDS.546, ERR2221362.contigs.RAST.CDS.545, ERR2221362.contigs.RAST.CDS.544, ERR2221362.contigs.RAST.CDS.547, ERR2221362.contigs.RAST.CDS.543